A KEGG organism pathway
Organism: Danio aesculapii (panther danio) (Eukaryotes > Animals > Fishes > Cypriniformes)
Derived from the reference map by orthology, which does not show that the pathway is active here.
Only part of this genome's gene assignments is listed here.

## Interactions and regulation (reference wiring, genes placed by orthology)
- Key: -> activation, -| inhibition, => induced expression, =| repressed expression, --- binding, -+- dissociation, ..> indirect effect, -/- lost interaction, ... state change.
- amfra -> the complex of uba52 group (uba52, rps27a, ubb, ubc, 130229420 [UBB_C]) + mfn1a group (mfn1a, mfn1b, mfn2, rhot1a, rhot1b, fkbp8, fkbp16) (ubiquitination)
- traf2a/traf2b/130228395 [TRAF2] -> the complex of uba52 group + mfn1a group (ubiquitination)
- the complex of pink1 + tomm40l group (tomm40l, 130220129 [TOM40], 130220134 [TOM40], si:dkey-71l1.1) + tomm20b/tomm20a + tomm7 -> arih1l/arih1; becn1
- arih1l/arih1 -> the complex of uba52 group + mfn1a group (ubiquitination)
- pink1 -> bcl2l1 (phosphorylation)
- bcl2l1 -| pgam5
- pgam5 -| fundc1 (dephosphorylation)
- fundc1 --- gabarapl2 group (gabarapl2, gabarapa, gabarapb, zgc:92606)
- mul1/mul3/mul2 -> the complex of uba52 group + mfn1a group (ubiquitination)
- tbk1 -> calcoco2 (phosphorylation)
- calcoco2 --- gabarapl2 group
- usp30 -| mfn1a group
- mfn1a group --- tax1bp1b/tax1bp1a; calcoco2
- tax1bp1b/tax1bp1a --- gabarapl2 group
- csnk2b -| fundc1 (phosphorylation)
- src -| fundc1 (phosphorylation)
- ulk1b/ulk1a -> fundc1; bnip3/bnip4/zgc:73226 (phosphorylation)
- bnip3/bnip4/zgc:73226 --- gabarapl2 group
- eif2ak3 -> eif2s1b/eif2s1a (phosphorylation)
- eif2s1b/eif2s1a -> atf4b/atf4a
- kras group (kras, nras, mrasb, mrasa, rras, rras2, zgc:55558) -> hif1aa/130247981 [HIF1A] (indirect effect)
- hif1aa/130247981 [HIF1A] => bnip3/bnip4/zgc:73226
- mapk10 group (mapk10, mapk9, mapk8b, mapk8a) -> jun (phosphorylation)
- e2f1 => bnip3/bnip4/zgc:73226
- rela =| bnip3/bnip4/zgc:73226
- fkbp8/fkbp16 --- gabarapl2 group
- mul1/mul3/mul2 --- gabarapl2 group
- phb2b/phb2a --- gabarapl2 group
- nlrx1 --- gabarapl2 group
- mtx3 group (mtx3, mtx2, mtx1a, mtx1b) --- gabarapl2 group
- rabgef1/rabgef1l -> rab5ab group (rab5ab, rab5aa, rab5b, rab5c)
- the complex of mon1ba/mon1a/mon1bb + ccz1 -> rab7b/rab7a/zgc:100918
- tbc1d15/tbc1d17 -> rab7b/rab7a/zgc:100918

## Genes
- uba52 (130214406): ubiquitin-large subunit ribosomal protein L40e [K02927]
- rps27a (130230417): ubiquitin-small subunit ribosomal protein S27Ae [K02977]
- csnk2b (130247005): casein kinase II subunit beta [K03115]
- 130228395: TNF receptor-associated factor 2 [K03173; EC 2.3.2.27]
- traf2a (130229194): TNF receptor-associated factor 2 [K03173; EC 2.3.2.27]
- traf2b (130229569): TNF receptor-associated factor 2 [K03173; EC 2.3.2.27]
- eif2s1b (130213635): translation initiation factor 2 subunit 1 [K03237]
- eif2s1a (130245035): translation initiation factor 2 subunit 1 [K03237]
- atf4b (130221095): cyclic AMP-dependent transcription factor ATF-4 [K04374]
- atf4a (130230330): cyclic AMP-dependent transcription factor ATF-4 [K04374]
- mapk10 (130214228): mitogen-activated protein kinase 8/9/10 (c-Jun N-terminal kinase) [K04440; EC 2.7.11.24]
- mapk9 (130214625): mitogen-activated protein kinase 8/9/10 (c-Jun N-terminal kinase) [K04440; EC 2.7.11.24]
- mapk8b (130239063): mitogen-activated protein kinase 8/9/10 (c-Jun N-terminal kinase) [K04440; EC 2.7.11.24]
- mapk8a (130239421): mitogen-activated protein kinase 8/9/10 (c-Jun N-terminal kinase) [K04440; EC 2.7.11.24]
- jun (130247975): transcription factor AP-1 [K04448]
- tp53 (130229093): tumor protein p53 [K04451]
- bcl2l1 (130216769): Bcl-2-like 1 (apoptosis regulator Bcl-X) [K04570]
- rela (130231497): transcription factor p65 [K04735]
- tbk1 (130223469): TANK-binding kinase 1 [K05410; EC 2.7.11.10]
- pink1 (130217603): PTEN induced putative kinase 1 [K05688; EC 2.7.11.1]
- src (130217125): tyrosine-protein kinase Src [K05704; EC 2.7.10.2]
- mfn2 (130233177): mitofusin 2 [K06030; EC 3.6.5.-]
- kras (130219782): GTPase KRas [K07827]
- zgc:55558 (130220954): GTPase KRas [K07827]
- nras (130233799): GTPase NRas [K07828]
- rras (130221295): Ras-related protein R-Ras2 [K07830]
- rras2 (130231933): Ras-related protein R-Ras2 [K07830]
- mrasb (130216058): Ras-related protein M-Ras [K07831]
- mrasa (130235294): Ras-related protein M-Ras [K07831]
- rhot1a (130221158): mitochondrial Rho GTPase 1 [K07870; EC 3.6.5.-]
- rhot1b (130230703): mitochondrial Rho GTPase 1 [K07870; EC 3.6.5.-]
- rab5ab (130243950): Ras-related protein Rab-5A [K07887]
- rab5aa (130246432): Ras-related protein Rab-5A [K07887]
- rab5b (130235007): Ras-related protein Rab-5B [K07888]
- rab5c (130220970): Ras-related protein Rab-5C [K07889]
- rab7b (130233134): Ras-related protein Rab-7A [K07897; EC 3.6.5.2]
- zgc:100918 (130235819): Ras-related protein Rab-7A [K07897; EC 3.6.5.2]
- rab7a (130237065): Ras-related protein Rab-7A [K07897; EC 3.6.5.2]
- hif1aa (130239668): hypoxia-inducible factor 1 alpha [K08268]
- 130247981: hypoxia-inducible factor 1 alpha [K08268]
- becn1 (130238962): beclin [K08334]
- gabarapl2 (130219520): GABA(A) receptor-associated protein [K08341]
- gabarapa (130229091): GABA(A) receptor-associated protein [K08341]
- gabarapb (130232474): GABA(A) receptor-associated protein [K08341]
- zgc:92606 (130243773): GABA(A) receptor-associated protein [K08341]
- 130229420: ubiquitin B/C [K08770]
- ubb (130229421): ubiquitin B/C [K08770]
- ubc (130235870): ubiquitin B/C [K08770]
- eif2ak3 (130239450): eukaryotic translation initiation factor 2-alpha kinase 3 [K08860; EC 2.7.11.1]
- tfe3a (130233843): transcription factor E3 [K09105]
- tfe3b (130237302): transcription factor E3 [K09105]
- foxo3b (130213664): forkhead box protein O3 [K09408]
- foxo3a (130244447): forkhead box protein O3 [K09408]
- mitfb (130217546): microphthalmia-associated transcription factor [K09455]
- mitfa (130230183): microphthalmia-associated transcription factor [K09455]
- fkbp8 (130216203): FK506-binding protein 8 [K09574; EC 5.2.1.8]
- fkbp16 (130245687): FK506-binding protein 8 [K09574; EC 5.2.1.8]
- amfra (130219205): E3 ubiquitin-protein ligase AMFR [K10636; EC 2.3.2.36]
- 130220129: mitochondrial import receptor subunit TOM40 [K11518]
- 130220134: mitochondrial import receptor subunit TOM40 [K11518]
- si:dkey-71l1.1 (130228634): mitochondrial import receptor subunit TOM40 [K11518]
- tomm40l (130246665): mitochondrial import receptor subunit TOM40 [K11518]
- usp8 (130245250): ubiquitin carboxyl-terminal hydrolase 8 [K11839; EC 3.4.19.12]
- usp30 (130228990): ubiquitin carboxyl-terminal hydrolase 30 [K11851; EC 3.4.19.12]
- arih1l (130231670): ariadne-1 [K11968; EC 2.3.2.31]
- arih1 (130245482): ariadne-1 [K11968; EC 2.3.2.31]
- nlrx1 (130242200): NLR family member X1 [K12653]
- zgc:136908 (130223190): transitional endoplasmic reticulum ATPase [K13525]
- vcp (130229442): transitional endoplasmic reticulum ATPase [K13525]
- zgc:73226 (130228826): BCL2/adenovirus E1B 19 kDa protein-interacting protein 3 [K15464]
- bnip3 (130238698): BCL2/adenovirus E1B 19 kDa protein-interacting protein 3 [K15464]
- bnip4 (130244953): BCL2/adenovirus E1B 19 kDa protein-interacting protein 3 [K15464]
- pgam5 (130228964): serine/threonine-protein phosphatase PGAM5 [K15637; EC 3.1.3.16]
- mul1 (130217626): E3 ubiquitin-protein ligase MUL1 [K15688; EC 2.3.2.27]
- mul3 (130239596): E3 ubiquitin-protein ligase MUL1 [K15688; EC 2.3.2.27]
- mul2 (130247404): E3 ubiquitin-protein ligase MUL1 [K15688; EC 2.3.2.27]
- phb2b (130230778): prohibitin 2 [K17081]
- phb2a (130240039): prohibitin 2 [K17081]
- e2f1 (130217790): transcription factor E2F1 [K17454]
- tomm20b (130237398): mitochondrial import receptor subunit TOM20 [K17770]
- tomm20a (130239982): mitochondrial import receptor subunit TOM20 [K17770]
- tomm7 (130246846): mitochondrial import receptor subunit TOM7 [K17771]
- mtx3 (130229616): metaxin [K17776]
- mtx2 (130230526): metaxin [K17776]
- mtx1a (130243452): metaxin [K17776]
- mtx1b (130247231): metaxin [K17776]
- atg9b (130218296): autophagy-related protein 9 [K17907]
- atg9a (130230538): autophagy-related protein 9 [K17907]
- fundc1 (130234681): FUN14 domain-containing protein 1 [K17986]
- tbc1d17 (130221218): TBC1 domain family member 17 [K19945]
- rabgef1 (130236021): Rab5 GDP/GTP exchange factor [K20131]
- rabgef1l (130241736): Rab5 GDP/GTP exchange factor [K20131]
- tbc1d15 (130245255): TBC1 domain family member 15 [K20168]
- mon1ba (130234162): vacuolar fusion protein MON1 [K20195]
- mon1a (130237295): vacuolar fusion protein MON1 [K20195]
- mon1bb (130237448): vacuolar fusion protein MON1 [K20195]
- tax1bp1b (130242924): Tax1-binding protein 1 [K21347]
- tax1bp1a (130247283): Tax1-binding protein 1 [K21347]
- calcoco2 (130238293): calcium-binding and coiled-coil domain-containing protein 2 [K21348]
- mfn1a (130234583): mitofusin 1 [K21356; EC 3.6.5.-]
- mfn1b (130237778): mitofusin 1 [K21356; EC 3.6.5.-]
- ulk1b (130214307): serine/threonine-protein kinase ULK1 [K21357; EC 2.7.11.1]
- ulk1a (130234036): serine/threonine-protein kinase ULK1 [K21357; EC 2.7.11.1]
- ccz1 (130238631): vacuolar fusion protein CCZ1, animal type [K27045]

This pathway is Mitophagy - animal - Danio aesculapii (panther danio).
KEGG pathway daes04137
Class: Cellular Processes > Transport and catabolism
